Pyruvate fermentation to lactate in Halolactibacillus alkaliphilus

Class: Fermentation. Proteins placed by automatic annotation (unreviewed entries).

Sub-pathway: (S)-lactate from pyruvate
Step 1 of 1: L-lactate dehydrogenase (EC 1.1.1.27). Genes: ldh2 (HAL01_13190, A0A511X1P2)
  (S)-lactate + NAD(+) = pyruvate + NADH + H(+) [RHEA:23444]
